Organism: Mycobacterium numidiamassiliense. Proteins placed by automatic annotation (unreviewed entries).

Sub-pathway: AMP from adenine
Step 1 of 1: adenine phosphoribosyltransferase (EC 2.4.2.7). Genes: MNAB215_5503 (A0A2U3PHR0)
  AMP + diphosphate = 5-phospho-alpha-D-ribose 1-diphosphate + adenine [RHEA:16609]

Pathway: AMP biosynthesis via salvage pathway (purine metabolism) in Mycobacterium numidiamassiliense.
